RNA processing > RNA chaperone activities > RNA chaperone (RZ1)
Trochodendron aralioides, MapMan bin assignment (PLAZA 5.0)

Identifier: 16.7.2
Parent bin: RNA processing > RNA chaperone activities

Genes assigned to this bin (3):
- TAR623G0946
- TAR633G1384
- TAR636G3645
